IMP biosynthesis via salvage pathway in Limosa lapponica baueri

Class: Purine metabolism. Proteins placed by automatic annotation (unreviewed entries).

Sub-pathway: IMP from AMP
Step 1 of 1: AMP deaminase (EC 3.5.4.6). Genes: llap_7269 (A0A2I0U8Q2), llap_4348 (A0A2I0UH50)
  AMP + H2O + H(+) = IMP + NH4(+) [RHEA:14777]
